Organism: Elaeis guineensis
Source: PlantRegMap (part 1 of 2)
Method: promoter scan with the factor's binding motif, no further support

Genes with the motif in their promoter (2659):
LOC105031960, LOC105031966, LOC105031976, LOC105032004, LOC105032039, LOC105032047, LOC105032055, LOC105032056, LOC105032077, LOC105032087, LOC105032102, LOC105032124, LOC105032138, LOC105032143, LOC105032147, LOC105032156, LOC105032170, LOC105032178, LOC105032183, LOC105032220, LOC105032222, LOC105032224, LOC105032230, LOC105032239, LOC105032254,
LOC105032310, LOC105032333, LOC105032364, LOC105032383, LOC105032413, LOC105032414, LOC105032430, LOC105032435, LOC105032441, LOC105032446, LOC105032462, LOC105032474, LOC105032482, LOC105032484, LOC105032491, LOC105032495, LOC105032502, LOC105032536, LOC105032537, LOC105032540, LOC105032575, LOC105032581, LOC105032583, LOC105032589, LOC105032598,
LOC105032607, LOC105032610, LOC105032611, LOC105032632, LOC105032642, LOC105032656, LOC105032658, LOC105032687, LOC105032696, LOC105032697, LOC105032703, LOC105032724, LOC105032763, LOC105032818, LOC105032821, LOC105032825, LOC105032828, LOC105032870, LOC105032875, LOC105032909, LOC105032978, LOC105032985, LOC105032991, LOC105033001, LOC105033005,
LOC105033009, LOC105033021, LOC105033029, LOC105033031, LOC105033035, LOC105033038, LOC105033041, LOC105033053, LOC105033076, LOC105033115, LOC105033116, LOC105033119, LOC105033130, LOC105033134, LOC105033140, LOC105033174, LOC105033176, LOC105033203, LOC105033226, LOC105033242, LOC105033248, LOC105033260, LOC105033265, LOC105033286, LOC105033287,
LOC105033310, LOC105033313, LOC105033325, LOC105033356, LOC105033358, LOC105033360, LOC105033361, LOC105033379, LOC105033380, LOC105033390, LOC105033392, LOC105033396, LOC105033400, LOC105033412, LOC105033455, LOC105033468, LOC105033471, LOC105033477, LOC105033509, LOC105033524, LOC105033538, LOC105033542, LOC105033543, LOC105033618, LOC105033627,
LOC105033656, LOC105033674, LOC105033675, LOC105033727, LOC105033757, LOC105033758, LOC105033764, LOC105033815, LOC105033819, LOC105033824, LOC105033827, LOC105033840, LOC105033863, LOC105033897, LOC105033901, LOC105033919, LOC105033949, LOC105033955, LOC105033982, LOC105033985, LOC105033995, LOC105034001, LOC105034004, LOC105034026, LOC105034027,
LOC105034055, LOC105034072, LOC105034080, LOC105034101, LOC105034113, LOC105034115, LOC105034122, LOC105034193, LOC105034202, LOC105034204, LOC105034218, LOC105034225, LOC105034233, LOC105034236, LOC105034238, LOC105034283, LOC105034285, LOC105034308, LOC105034309, LOC105034316, LOC105034320, LOC105034327, LOC105034342, LOC105034399, LOC105034402,
LOC105034418, LOC105034425, LOC105034450, LOC105034452, LOC105034488, LOC105034527, LOC105034534, LOC105034535, LOC105034541, LOC105034546, LOC105034547, LOC105034564, LOC105034566, LOC105034568, LOC105034570, LOC105034591, LOC105034593, LOC105034602, LOC105034635, LOC105034640, LOC105034653, LOC105034655, LOC105034680, LOC105034684, LOC105034695,
LOC105034699, LOC105034712, LOC105034727, LOC105034737, LOC105034739, LOC105034772, LOC105034779, LOC105034808, LOC105034814, LOC105034819, LOC105034873, LOC105034895, LOC105034906, LOC105034914, LOC105034916, LOC105034921, LOC105034940, LOC105034949, LOC105034950, LOC105034963, LOC105034981, LOC105034983, LOC105034984, LOC105034994, LOC105034996,
LOC105035007, LOC105035023, LOC105035061, LOC105035066, LOC105035087, LOC105035089, LOC105035098, LOC105035106, LOC105035109, LOC105035122, LOC105035131, LOC105035140, LOC105035154, LOC105035161, LOC105035169, LOC105035182, LOC105035198, LOC105035205, LOC105035218, LOC105035220, LOC105035222, LOC105035256, LOC105035259, LOC105035272, LOC105035273,
LOC105035276, LOC105035285, LOC105035301, LOC105035327, LOC105035328, LOC105035377, LOC105035394, LOC105035415, LOC105035418, LOC105035427, LOC105035436, LOC105035444, LOC105035472, LOC105035485, LOC105035490, LOC105035491, LOC105035509, LOC105035565, LOC105035581, LOC105035585, LOC105035596, LOC105035621, LOC105035633, LOC105035635, LOC105035651,
LOC105035660, LOC105035677, LOC105035686, LOC105035698, LOC105035717, LOC105035722, LOC105035727, LOC105035729, LOC105035740, LOC105035743, LOC105035750, LOC105035754, LOC105035757, LOC105035763, LOC105035768, LOC105035798, LOC105035822, LOC105035834, LOC105035854, LOC105035892, LOC105035898, LOC105035906, LOC105035917, LOC105035937, LOC105035950,
LOC105035957, LOC105035982, LOC105036020, LOC105036023, LOC105036032, LOC105036046, LOC105036072, LOC105036073, LOC105036095, LOC105036111, LOC105036124, LOC105036129, LOC105036131, LOC105036138, LOC105036160, LOC105036189, LOC105036211, LOC105036219, LOC105036231, LOC105036238, LOC105036239, LOC105036253, LOC105036279, LOC105036297, LOC105036303,
LOC105036315, LOC105036345, LOC105036348, LOC105036367, LOC105036371, LOC105036417, LOC105036431, LOC105036452, LOC105036483, LOC105036514, LOC105036517, LOC105036559, LOC105036609, LOC105036659, LOC105036660, LOC105036687, LOC105036705, LOC105036712, LOC105036731, LOC105036733, LOC105036734, LOC105036759, LOC105036799, LOC105036826, LOC105036850,
LOC105036862, LOC105036865, LOC105036877, LOC105036886, LOC105036893, LOC105036900, LOC105036901, LOC105036905, LOC105036906, LOC105036913, LOC105036914, LOC105036915, LOC105036921, LOC105036944, LOC105036959, LOC105036974, LOC105036975, LOC105036993, LOC105036994, LOC105036999, LOC105037017, LOC105037036, LOC105037047, LOC105037058, LOC105037059,
LOC105037064, LOC105037066, LOC105037068, LOC105037076, LOC105037083, LOC105037107, LOC105037120, LOC105037122, LOC105037169, LOC105037181, LOC105037192, LOC105037209, LOC105037223, LOC105037245, LOC105037263, LOC105037283, LOC105037308, LOC105037309, LOC105037314, LOC105037325, LOC105037326, LOC105037332, LOC105037373, LOC105037380, LOC105037382,
LOC105037383, LOC105037390, LOC105037407, LOC105037417, LOC105037436, LOC105037440, LOC105037446, LOC105037449, LOC105037450, LOC105037482, LOC105037490, LOC105037499, LOC105037501, LOC105037518, LOC105037525, LOC105037532, LOC105037545, LOC105037552, LOC105037558, LOC105037564, LOC105037567, LOC105037575, LOC105037641, LOC105037642, LOC105037691,
LOC105037703, LOC105037710, LOC105037711, LOC105037713, LOC105037732, LOC105037733, LOC105037743, LOC105037752, LOC105037765, LOC105037767, LOC105037775, LOC105037813, LOC105037838, LOC105037839, LOC105037846, LOC105037866, LOC105037894, LOC105037903, LOC105037909, LOC105037910, LOC105037936, LOC105037970, LOC105037975, LOC105037982, LOC105038020,
LOC105038026, LOC105038042, LOC105038123, LOC105038140, LOC105038149, LOC105038157, LOC105038179, LOC105038184, LOC105038185, LOC105038188, LOC105038196, LOC105038198, LOC105038201, LOC105038213, LOC105038230, LOC105038239, LOC105038252, LOC105038256, LOC105038264, LOC105038270, LOC105038280, LOC105038292, LOC105038293, LOC105038301, LOC105038308,
LOC105038313, LOC105038315, LOC105038316, LOC105038320, LOC105038328, LOC105038338, LOC105038341, LOC105038342, LOC105038350, LOC105038374, LOC105038396, LOC105038413, LOC105038423, LOC105038428, LOC105038437, LOC105038438, LOC105038447, LOC105038483, LOC105038493, LOC105038496, LOC105038507, LOC105038512, LOC105038519, LOC105038529, LOC105038531,
LOC105038548, LOC105038580, LOC105038591, LOC105038637, LOC105038657, LOC105038670, LOC105038678, LOC105038688, LOC105038689, LOC105038693, LOC105038704, LOC105038709, LOC105038712, LOC105038731, LOC105038734, LOC105038735, LOC105038744, LOC105038751, LOC105038753, LOC105038757, LOC105038763, LOC105038768, LOC105038826, LOC105038837, LOC105038861,
LOC105038865, LOC105038866, LOC105038876, LOC105038886, LOC105038889, LOC105038906, LOC105038913, LOC105038924, LOC105038930, LOC105038942, LOC105038970, LOC105038975, LOC105038981, LOC105038999, LOC105039001, LOC105039010, LOC105039011, LOC105039014, LOC105039017, LOC105039021, LOC105039042, LOC105039056, LOC105039069, LOC105039137, LOC105039147,
LOC105039155, LOC105039157, LOC105039202, LOC105039230, LOC105039236, LOC105039251, LOC105039254, LOC105039256, LOC105039259, LOC105039266, LOC105039269, LOC105039270, LOC105039291, LOC105039295, LOC105039296, LOC105039313, LOC105039324, LOC105039337, LOC105039338, LOC105039349, LOC105039354, LOC105039360, LOC105039367, LOC105039368, LOC105039383,
LOC105039384, LOC105039388, LOC105039392, LOC105039393, LOC105039400, LOC105039409, LOC105039424, LOC105039440, LOC105039443, LOC105039461, LOC105039489, LOC105039496, LOC105039578, LOC105039583, LOC105039604, LOC105039606, LOC105039611, LOC105039659, LOC105039663, LOC105039665, LOC105039672, LOC105039681, LOC105039684, LOC105039687, LOC105039701,
LOC105039702, LOC105039711, LOC105039722, LOC105039724, LOC105039738, LOC105039742, LOC105039753, LOC105039772, LOC105039776, LOC105039781, LOC105039783, LOC105039787, LOC105039788, LOC105039790, LOC105039800, LOC105039817, LOC105039818, LOC105039819, LOC105039831, LOC105039838, LOC105039853, LOC105039885, LOC105039890, LOC105039897, LOC105039913,
LOC105039922, LOC105039933, LOC105039936, LOC105039940, LOC105039958, LOC105039968, LOC105039993, LOC105039999, LOC105040000, LOC105040002, LOC105040016, LOC105040025, LOC105040026, LOC105040031, LOC105040047, LOC105040049, LOC105040060, LOC105040061, LOC105040067, LOC105040076, LOC105040077, LOC105040100, LOC105040144, LOC105040155, LOC105040158,
LOC105040164, LOC105040168, LOC105040183, LOC105040197, LOC105040200, LOC105040205, LOC105040209, LOC105040213, LOC105040214, LOC105040220, LOC105040230, LOC105040237, LOC105040291, LOC105040300, LOC105040309, LOC105040323, LOC105040328, LOC105040334, LOC105040335, LOC105040346, LOC105040354, LOC105040376, LOC105040377, LOC105040379, LOC105040392,
LOC105040401, LOC105040423, LOC105040426, LOC105040440, LOC105040460, LOC105040472, LOC105040476, LOC105040484, LOC105040493, LOC105040499, LOC105040506, LOC105040522, LOC105040526, LOC105040527, LOC105040536, LOC105040589, LOC105040599, LOC105040615, LOC105040632, LOC105040640, LOC105040694, LOC105040698, LOC105040702, LOC105040708, LOC105040740,
LOC105040754, LOC105040770, LOC105040781, LOC105040790, LOC105040800, LOC105040801, LOC105040803, LOC105040810, LOC105040830, LOC105040841, LOC105040848, LOC105040853, LOC105040868, LOC105040897, LOC105040898, LOC105040906, LOC105040912, LOC105040919, LOC105040921, LOC105040928, LOC105040934, LOC105040937, LOC105040971, LOC105040977, LOC105040991,
LOC105041037, LOC105041055, LOC105041092, LOC105041095, LOC105041098, LOC105041100, LOC105041131, LOC105041146, LOC105041152, LOC105041153, LOC105041157, LOC105041173, LOC105041179, LOC105041180, LOC105041185, LOC105041208, LOC105041217, LOC105041239, LOC105041253, LOC105041269, LOC105041272, LOC105041276, LOC105041284, LOC105041298, LOC105041311,
LOC105041316, LOC105041319, LOC105041333, LOC105041347, LOC105041359, LOC105041369, LOC105041383, LOC105041394, LOC105041406, LOC105041419, LOC105041437, LOC105041440, LOC105041450, LOC105041464, LOC105041467, LOC105041468, LOC105041484, LOC105041504, LOC105041514, LOC105041516, LOC105041529, LOC105041530, LOC105041539, LOC105041543, LOC105041546,
LOC105041550, LOC105041555, LOC105041560, LOC105041567, LOC105041572, LOC105041575, LOC105041590, LOC105041595, LOC105041602, LOC105041604, LOC105041617, LOC105041618, LOC105041623, LOC105041631, LOC105041636, LOC105041659, LOC105041664, LOC105041678, LOC105041682, LOC105041684, LOC105041685, LOC105041701, LOC105041704, LOC105041705, LOC105041707,
LOC105041708, LOC105041716, LOC105041734, LOC105041746, LOC105041747, LOC105041756, LOC105041767, LOC105041769, LOC105041774, LOC105041779, LOC105041783, LOC105041785, LOC105041799, LOC105041806, LOC105041827, LOC105041828, LOC105041831, LOC105041838, LOC105041842, LOC105041848, LOC105041852, LOC105041860, LOC105041880, LOC105041888, LOC105041895,
LOC105041897, LOC105041899, LOC105041913, LOC105041923, LOC105041926, LOC105041928, LOC105041934, LOC105041942, LOC105041943, LOC105041955, LOC105041967, LOC105041974, LOC105041978, LOC105041993, LOC105041994, LOC105042001, LOC105042005, LOC105042042, LOC105042050, LOC105042062, LOC105042067, LOC105042080, LOC105042095, LOC105042101, LOC105042111,
LOC105042133, LOC105042135, LOC105042153, LOC105042154, LOC105042160, LOC105042174, LOC105042182, LOC105042189, LOC105042201, LOC105042219, LOC105042297, LOC105042298, LOC105042300, LOC105042315, LOC105042338, LOC105042359, LOC105042381, LOC105042387, LOC105042395, LOC105042397, LOC105042402, LOC105042403, LOC105042418, LOC105042423, LOC105042442,
LOC105042451, LOC105042453, LOC105042459, LOC105042460, LOC105042463, LOC105042468, LOC105042497, LOC105042514, LOC105042518, LOC105042533, LOC105042542, LOC105042543, LOC105042580, LOC105042581, LOC105042591, LOC105042592, LOC105042604, LOC105042618, LOC105042622, LOC105042623, LOC105042641, LOC105042671, LOC105042682, LOC105042696, LOC105042704,
LOC105042714, LOC105042719, LOC105042726, LOC105042740, LOC105042745, LOC105042756, LOC105042762, LOC105042767, LOC105042774, LOC105042777, LOC105042779, LOC105042797, LOC105042802, LOC105042817, LOC105042818, LOC105042856, LOC105042860, LOC105042871, LOC105042880, LOC105042884, LOC105042904, LOC105042908, LOC105042915, LOC105042934, LOC105042943,
LOC105042946, LOC105042970, LOC105042979, LOC105042980, LOC105042994, LOC105043006, LOC105043023, LOC105043037, LOC105043051, LOC105043055, LOC105043073, LOC105043080, LOC105043082, LOC105043084, LOC105043112, LOC105043114, LOC105043118, LOC105043123, LOC105043126, LOC105043142, LOC105043154, LOC105043158, LOC105043160, LOC105043169, LOC105043171,
LOC105043200, LOC105043201, LOC105043222, LOC105043228, LOC105043233, LOC105043244, LOC105043252, LOC105043261, LOC105043266, LOC105043279, LOC105043280, LOC105043298, LOC105043300, LOC105043325, LOC105043331, LOC105043341, LOC105043350, LOC105043357, LOC105043358, LOC105043400, LOC105043411, LOC105043417, LOC105043418, LOC105043433, LOC105043468,
LOC105043489, LOC105043503, LOC105043515, LOC105043528, LOC105043541, LOC105043561, LOC105043566, LOC105043574, LOC105043644, LOC105043665, LOC105043669, LOC105043704, LOC105043720, LOC105043728, LOC105043741, LOC105043750, LOC105043787, LOC105043788, LOC105043794, LOC105043802, LOC105043811, LOC105043820, LOC105043822, LOC105043829, LOC105043834,
LOC105043841, LOC105043847, LOC105043848, LOC105043849, LOC105043854, LOC105043866, LOC105043883, LOC105043888, LOC105043908, LOC105043918, LOC105043926, LOC105043933, LOC105043935, LOC105043937, LOC105043942, LOC105043945, LOC105043948, LOC105043959, LOC105043967, LOC105043968, LOC105043973, LOC105043982, LOC105043999, LOC105044001, LOC105044004,
LOC105044014, LOC105044029, LOC105044033, LOC105044050, LOC105044051, LOC105044052, LOC105044053, LOC105044084, LOC105044114, LOC105044121, LOC105044140, LOC105044151, LOC105044164, LOC105044177, LOC105044178, LOC105044184, LOC105044192, LOC105044197, LOC105044200, LOC105044201, LOC105044202, LOC105044204, LOC105044216, LOC105044225, LOC105044259,
LOC105044260, LOC105044286, LOC105044287, LOC105044342, LOC105044363, LOC105044367, LOC105044400, LOC105044408, LOC105044411, LOC105044422, LOC105044424, LOC105044435, LOC105044438, LOC105044442, LOC105044455, LOC105044541, LOC105044563, LOC105044565, LOC105044575, LOC105044591, LOC105044595, LOC105044604, LOC105044609, LOC105044611, LOC105044619,
LOC105044630, LOC105044637, LOC105044640, LOC105044641, LOC105044645, LOC105044646, LOC105044654, LOC105044664, LOC105044674, LOC105044675, LOC105044678, LOC105044685, LOC105044687, LOC105044695, LOC105044704, LOC105044707, LOC105044712, LOC105044714, LOC105044770, LOC105044779, LOC105044797, LOC105044810, LOC105044819, LOC105044822, LOC105044823,
LOC105044861, LOC105044866, LOC105044877, LOC105044900, LOC105044903, LOC105044914, LOC105044930, LOC105044937, LOC105044942, LOC105044944, LOC105044946, LOC105044970, LOC105044971, LOC105044987, LOC105044993, LOC105044996, LOC105045004, LOC105045008, LOC105045044, LOC105045045, LOC105045049, LOC105045077, LOC105045078, LOC105045089, LOC105045110,
LOC105045112, LOC105045130, LOC105045132, LOC105045157, LOC105045172, LOC105045204, LOC105045205, LOC105045234, LOC105045251, LOC105045252, LOC105045264, LOC105045265, LOC105045283, LOC105045296, LOC105045321, LOC105045330, LOC105045338, LOC105045340, LOC105045355, LOC105045358, LOC105045383, LOC105045392, LOC105045401, LOC105045402, LOC105045423,
LOC105045446, LOC105045457, LOC105045464, LOC105045466, LOC105045476, LOC105045492, LOC105045493, LOC105045513, LOC105045526, LOC105045531, LOC105045542, LOC105045551, LOC105045562, LOC105045591, LOC105045603, LOC105045654, LOC105045659, LOC105045684, LOC105045686, LOC105045693, LOC105045697, LOC105045699, LOC105045709, LOC105045719, LOC105045756,
LOC105045760, LOC105045771, LOC105045791, LOC105045800, LOC105045821, LOC105045827, LOC105045835, LOC105045839, LOC105045840, LOC105045861, LOC105045869, LOC105045881, LOC105045894, LOC105045910, LOC105045913, LOC105045925, LOC105045957, LOC105045972, LOC105045979, LOC105045990, LOC105045996, LOC105045997, LOC105046005, LOC105046007, LOC105046011,
LOC105046036, LOC105046042, LOC105046055, LOC105046069, LOC105046077, LOC105046078, LOC105046104, LOC105046117, LOC105046134, LOC105046138, LOC105046157, LOC105046160, LOC105046170, LOC105046197, LOC105046206, LOC105046208, LOC105046216, LOC105046218, LOC105046222, LOC105046244, LOC105046254, LOC105046272, LOC105046301, LOC105046344, LOC105046350,
LOC105046357, LOC105046385, LOC105046386, LOC105046387, LOC105046406, LOC105046410, LOC105046417, LOC105046418, LOC105046425, LOC105046435, LOC105046444, LOC105046445, LOC105046447, LOC105046450, LOC105046474, LOC105046476, LOC105046506, LOC105046530, LOC105046531, LOC105046543, LOC105046557, LOC105046568, LOC105046573, LOC105046577, LOC105046585,
LOC105046606, LOC105046614, LOC105046617, LOC105046621, LOC105046624, LOC105046643, LOC105046654, LOC105046655, LOC105046689, LOC105046720, LOC105046722, LOC105046726, LOC105046729, LOC105046738, LOC105046750, LOC105046759, LOC105046762, LOC105046775, LOC105046778, LOC105046784, LOC105046804, LOC105046808, LOC105046819, LOC105046830, LOC105046839,
LOC105046850, LOC105046870, LOC105046882, LOC105046924, LOC105046929, LOC105046930, LOC105046941, LOC105046969, LOC105046973, LOC105046976, LOC105047003, LOC105047014, LOC105047042, LOC105047050, LOC105047063, LOC105047091, LOC105047114, LOC105047142, LOC105047149, LOC105047164, LOC105047175, LOC105047202, LOC105047220, LOC105047236, LOC105047249,
LOC105047263, LOC105047309, LOC105047312, LOC105047313, LOC105047314, LOC105047317, LOC105047322, LOC105047345, LOC105047353, LOC105047368, LOC105047380, LOC105047388, LOC105047405, LOC105047407, LOC105047424, LOC105047430, LOC105047435, LOC105047450, LOC105047451, LOC105047452, LOC105047458, LOC105047473, LOC105047477, LOC105047478, LOC105047491,
LOC105047493, LOC105047494, LOC105047502, LOC105047525, LOC105047528, LOC105047530, LOC105047534, LOC105047535, LOC105047536, LOC105047548, LOC105047551, LOC105047559, LOC105047565, LOC105047589, LOC105047611, LOC105047612, LOC105047617, LOC105047633, LOC105047644, LOC105047654, LOC105047660, LOC105047681, LOC105047687, LOC105047700, LOC105047739

Regulon: LOC105054764 targets
Product: ethylene-responsive transcription factor ERN1
